Protein sumoylation in Calypte anna

Class: Protein modification. Proteins placed by automatic annotation (unreviewed entries).

Other members. Genes: N300_08463 (A0A091HMW6), N300_10909 (A0A091HNF9), N300_11582 (A0A091HP25), N300_03378 (A0A091HTA8), N300_08719 (A0A091HXH0), N300_05574 (A0A091IG59)
